Organism: Chitinophaga flava. Proteins placed by automatic annotation (unreviewed entries).

Sub-pathway: (R)-pantoate from 3-methyl-2-oxobutanoate
Step 1 of 2: 3-methyl-2-oxobutanoate hydroxymethyltransferase (EC 2.1.2.11). Genes: panB (DF182_31350, A0A365XNW3)
  (6R)-5,10-methylene-5,6,7,8-tetrahydrofolate + 3-methyl-2-oxobutanoate + H2O = 2-dehydropantoate + (6S)-5,6,7,8-tetrahydrofolate [RHEA:11824]

Sub-pathway: beta-alanine from L-aspartate
Step 1 of 1: aspartate 1-decarboxylase (EC 4.1.1.11). Genes: panD (DF182_31330, A0A365XPG3)
  L-aspartate + H(+) = beta-alanine + CO2 [RHEA:19497]

Sub-pathway: (R)-pantothenate from (R)-pantoate and beta-alanine
Step 1 of 1: pantoate--beta-alanine ligase (AMP-forming) (EC 6.3.2.1). Genes: panC (DF182_31320, A0A365XPI5)
  (R)-pantoate + beta-alanine + ATP = (R)-pantothenate + AMP + diphosphate + H(+) [RHEA:10912]

Pathway: (R)-pantothenate biosynthesis (cofactor biosynthesis) in Chitinophaga flava.
